OAS antiviral response

Organism: Gallus gallus
Source: Reactome R-GGA-8983711; GO: defense response to virus (GO:0051607)

Inferred computationally, by protein orthology, from the curated human pathway; names of forms and residue numbers follow that pathway's proteins.

Parent pathway: Antiviral mechanism by IFN-stimulated genes

References, PMID: 24462203, 19923450, 17150764, 12080145, 19075243, 21142819, 272640, 6165080, 18575461, 25676874, 24500209, 24578532, 7680958, 6162102

Steps (the source gives no order):

Step 1. ABCE1 binds RNASEL
Equation: ABCE1 + RNASEL -> ABCE1:RNASEL
Compartment: cytosol
Where:
  ABCE1:RNASEL = complex of ABCE1, RNASEL
References, PMID: 9847332, 25070080, 16421098, 9660177, 7539425, 27314749, 15604285, 20062004, 11585831, 15277527, 11265282

Step 2. PDE12 cleaves 2'-5' oligoadenylates
Equation: H2O + 2'-5' oligoadenylate -> ATP + H+ + AMP
Compartment: cytosol
Enzyme or catalyst: PDE12, poly(A)-specific ribonuclease activity (EC 3.1.13.4)
References, PMID: 17653195, 24905202, 23878220, 26757803, 26055709, 25816776, 25878106, 21245038, 15231837, 22704621, 27025250, 21666256, 28003490, 24987090

Step 3. RNASEL cleaves cellular ssRNA
Equation: ssRNA -> RNA fragment with 2'-3' cyclic phosphate
Compartment: cytosol
Enzyme or catalyst: RNASEL:2'-5' oligoadenylate, RNA endonuclease activity
Where:
  RNASEL:2'-5' oligoadenylate = complex of 2 RNASEL, 2'-5' oligoadenylate
References, PMID: 17653195, 6190010, 9351818, 23084743, 6165080, 24697205, 24500209, 9294150, 6162102, 22875977, 24570368, 7876164, 6164990

Genes (3): ABCE1, PDE12, RNASEL